One subsystem of AGORA2 Bacteroides fragilis ERR1204056, a genome-scale metabolic model of Bacteroides fragilis ERR1204056, version 2.01: 10 reactions and 13 genes.

1. Alanine dehydrogenase (EC 1.4.1.1)
   L-alanine + H2O + NAD+ ⇌ H+ + NADH + Ammonium + Pyruvate  (cytosol)
   Genes: ERR1204056.contigs.RAST.CDS.501

2. Alanine Racemase, EC 5.1.1.1
   L-alanine ⇌ D-alanine  (cytosol)
   Genes: ERR1204056.contigs.RAST.CDS.541

3. D-alanine--D-alanine ligase (EC 6.3.2.4)
   2 D-alanine + ATP → ADP + D-Alanyl-D-alanine + H+ + phosphate  (cytosol)

4. Argininosuccinate Lyase, EC 4.3.2.1
   N(omega)-(L-Arginino)succinate ⇌ L-arginine + Fumarate  (cytosol)
   Genes: ERR1204056.contigs.RAST.CDS.4251

5. Argininosuccinate Synthase, EC 6.3.4.5
   L-aspartate + ATP + L-citrulline → AMP + N(omega)-(L-Arginino)succinate + H+ + Diphosphate  (cytosol)
   Genes: ERR1204056.contigs.RAST.CDS.4260

6. Asparagine Synthase (Glutamine-Hydrolysing), EC 6.3.5.4
   L-aspartate + ATP + L-glutamine + H2O → AMP + L-asparagine + L-glutamate + H+ + Diphosphate  (cytosol)
   Genes: ERR1204056.contigs.RAST.CDS.1952

7. L-Asparagine Amidohydrolase / Cyanoamino Acid Metabolism / Nitrogen Metabolism Ec:3.5.1.1 Ec:3.5.1.38
   L-asparagine + H2O → L-aspartate + Ammonium  (cytosol)
   Genes: ERR1204056.contigs.RAST.CDS.2978

8. asparagine synthetase, EC 6.3.1.1
   L-aspartate + ATP + Ammonium → AMP + L-asparagine + H+ + Diphosphate  (cytosol)
   Genes: ERR1204056.contigs.RAST.CDS.4038

9. L-aspartase, EC 4.3.1.1
   L-aspartate → Fumarate + Ammonium  (cytosol)
   Genes: ERR1204056.contigs.RAST.CDS.2976

10. Aspartate Transaminase, EC 2.6.1.1
   2-Oxoglutarate + L-aspartate ⇌ L-glutamate + Oxaloacetate  (cytosol)
   Genes: ERR1204056.contigs.RAST.CDS.250 or ERR1204056.contigs.RAST.CDS.3289 or ERR1204056.contigs.RAST.CDS.3099 or ERR1204056.contigs.RAST.CDS.1364 or ERR1204056.contigs.RAST.CDS.4323

Genes: ERR1204056.contigs.RAST.CDS.501, ERR1204056.contigs.RAST.CDS.541, ERR1204056.contigs.RAST.CDS.4251, ERR1204056.contigs.RAST.CDS.4260, ERR1204056.contigs.RAST.CDS.1952, ERR1204056.contigs.RAST.CDS.4038, ERR1204056.contigs.RAST.CDS.2976, ERR1204056.contigs.RAST.CDS.250, ERR1204056.contigs.RAST.CDS.3289, ERR1204056.contigs.RAST.CDS.3099, ERR1204056.contigs.RAST.CDS.1364, ERR1204056.contigs.RAST.CDS.4323, ERR1204056.contigs.RAST.CDS.2978

Subsystem: Alanine and aspartate metabolism